MapMan bin: Nucleotide metabolism > pyrimidines > de novo biosynthesis > aspartate transcarbamoylase
Species: Musa acuminata
Database: MapMan bin assignment (PLAZA 5.0)
Identifier: 6.2.1.2
Parent bin: Nucleotide metabolism > pyrimidines > de novo biosynthesis

Genes assigned to this bin (1):
- Ma03_g29260
